# Salmonella enterica subsp. salamae NCTC8273

Carbohydrate-active enzymes of this genome, by CAZy family (locus or protein name [GenBank protein]).
Taxonomy ID: 59202
Lineage: cellular organisms; Bacteria; Pseudomonadati; Pseudomonadota; Gammaproteobacteria; Enterobacterales; Enterobacteriaceae; Salmonella; Salmonella enterica
Glycoside Hydrolases (GH) in 53 proteins; GlycosylTransferases (GT) in 49 proteins; Carbohydrate Esterases (CE) in 3 proteins; Carbohydrate-Binding Modules (CBM) in 12 proteins

GH1 (3): NCTC8273_00165 (Bgla_1) [VEA58883.1]; NCTC8273_00875 (Bgla_2) [VEA59557.1]; NCTC8273_00077 (GmuD) [VEA58797.1]
GH3 (2): NCTC8273_02884 (NagZ) [VEA61928.1]; NCTC8273_01756 (BglX) [VEA60389.1]
GH4 (3): NCTC8273_02751 (Celf_1) (fragment) [VEA61676.1]; NCTC8273_02752 (Celf_2) (fragment) [VEA61678.1]; NCTC8273_04470 (MelA) [VEA64822.1]
GH8 (1): NCTC8273_00243 (GuN) [VEA58954.1]
GH13 (7): NCTC8273_03646 (Sbov03531_1) (fragment) [VEA63015.1]; NCTC8273_00199 (Mals_2) (fragment) [VEA58917.1]; NCTC8273_02510 (TreY) [VEA61210.1]; NCTC8273_04290 (Trea_2) (fragment) [VEA64476.1]; NCTC8273_02017 (AmyS) [VEA60631.1]; NCTC8273_00198 (Mals_1) (fragment) [VEA58916.1]; NCTC8273_04291 (Trea_3) (fragment) [VEA64478.1]
GH18 (1): NCTC8273_02786 (ChiA) (fragment) [VEA61746.1]
GH18+CBM5 (1): NCTC8273_04073 (Chia_2) [VEA64059.1]
GH19+CBM73 (1): NCTC8273_03855 (Chia_1) [VEA63415.1]
GH23 (6): NCTC8273_00807 (MltC) (fragment) [VEA59490.1]; NCTC8273_01069 [VEA59740.1]; NCTC8273_02159 [VEA60766.1]; NCTC8273_01262 (MltF) [VEA59916.1]; NCTC8273_02243 (MltE) [VEA60847.1]; NCTC8273_04111 (SlT) [VEA64131.1]
GH23+CBM50+CBM50 (1): NCTC8273_03829 (MltD) [VEA63377.1]
GH24 (3): NCTC8273_02140 [VEA60747.1]; NCTC8273_00257 (fragment) [VEA58967.1]; NCTC8273_01657 [VEA60291.1]
GH31 (2): NCTC8273_00106 (YicI) [VEA58825.1]; NCTC8273_04776 (YihQ) [VEA65390.1]
GH33 (1): NCTC8273_02832 (Sbov12391) [VEA61832.1]
GH37 (2): NCTC8273_02246 (Trea_1) [VEA60850.1]; NCTC8273_00259 (TreF) [VEA58969.1]
GH43 (1): NCTC8273_03950 [VEA63821.1]
GH73 (2): NCTC8273_02913 (FlgJ) [VEA61957.1]; NCTC8273_00200 (BaX) [VEA58918.1]
GH77 (1): NCTC8273_00351 (MalQ) [VEA59059.1]
GH78 (1): NCTC8273_02482 [VEA61155.1]
GH102 (1): NCTC8273_00948 (MltA) [VEA59622.1]
GH103 (1): NCTC8273_01117 (MltB) [VEA59787.1]
GH105 (1): NCTC8273_02069 (YesR) [VEA60679.1]
GH108 (1): NCTC8273_04076 [VEA64065.1]
GH186 (2): NCTC8273_02947 (MdoG) [VEA61991.1]; NCTC8273_02435 (MdoD) [VEA61061.1]
GHnc (3): NCTC8273_04212 [VEA64325.1]; NCTC8273_00044 [VEA58765.1]; NCTC8273_02895 (YceG) [VEA61941.1]
GT1 (1): NCTC8273_01184 [VEA59847.1]
GT2 (10): NCTC8273_02946 (MdoH) [VEA61990.1]; NCTC8273_00150 (YibD) [VEA58868.1]; NCTC8273_03471 (YfdH) [VEA62764.1]; NCTC8273_01817 (WcaE) [VEA60446.1]; NCTC8273_01842 [VEA60470.1]; NCTC8273_00241 (BscA) [VEA58952.1]; NCTC8273_01569 (PmrF) [VEA60209.1]; NCTC8273_03293 (Glft2) [VEA62428.1]; NCTC8273_01813 (SpsA) [VEA60442.1]; NCTC8273_03297 [VEA62436.1]
GT4 (9): NCTC8273_01823 (WcaI) [VEA60452.1]; NCTC8273_02173 (RfaK) [VEA60779.1]; NCTC8273_00135 (TagE) [VEA58854.1]; NCTC8273_01829 (PimB) [VEA60458.1]; NCTC8273_01834 (Glga_2) [VEA60462.1]; NCTC8273_01815 (WcaC) (fragment) [VEA60444.1]; NCTC8273_00132 (RfaG) [VEA58851.1]; NCTC8273_00141 (WaaK) [VEA58860.1]; NCTC8273_03296 [VEA62434.1]
GT5 (1): NCTC8273_00334 (Glga_1) [VEA59042.1]
GT8 (3): NCTC8273_00134 (Rfaj_1) (fragment) [VEA58853.1]; NCTC8273_00137 (Rfaj_2) [VEA58856.1]; NCTC8273_00136 (WaaI) [VEA58855.1]
GT9 (3): NCTC8273_00144 (WaaC) [VEA58863.1]; NCTC8273_00145 (WaaF) [VEA58864.1]; NCTC8273_00131 (RfaQ) [VEA58850.1]
GT11 (1): NCTC8273_01843 [VEA60471.1]
GT19 (1): NCTC8273_03859 (LpxB) [VEA63423.1]
GT20 (2): NCTC8273_02051 (Otsa_1) (fragment) [VEA60661.1]; NCTC8273_02052 (Otsa_2) (fragment) [VEA60662.1]
GT26 (1): NCTC8273_04877 (RffM) [VEA65565.1]
GT28 (1): NCTC8273_03972 (MurG) [VEA63865.1]
GT30 (1): NCTC8273_00130 (WaaA) [VEA58849.1]
GT35 (2): NCTC8273_00350 (MalP) [VEA59058.1]; NCTC8273_00335 (GlgP) [VEA59043.1]
GT51 (4): NCTC8273_00375 (Mrca_2) (fragment) [VEA59083.1]; NCTC8273_00554 (MtgA) [VEA59252.1]; NCTC8273_01303 (PbpC) [VEA59953.1]; NCTC8273_03895 (MrcB) [VEA63493.1]
GT56 (1): NCTC8273_04879 (WecF) [VEA65569.1]
GT73 (1): NCTC8273_00140 (WaaZ) [VEA58859.1]
GT83 (1): NCTC8273_01566 (ArnT) [VEA60206.1]
GT119 (2): NCTC8273_03973 (FtsW) [VEA63867.1]; NCTC8273_03388 (Roda_2) [VEA62603.1]
GT120 (1): NCTC8273_04878 (RffT) [VEA65567.1]
GT121 (2): NCTC8273_00142 (WaaL) [VEA58861.1]; NCTC8273_00143 (fragment) [VEA58862.1]
GTnc (1): NCTC8273_03292 [VEA62426.1]
CE8 (1): NCTC8273_03219 (YbhC) [VEA62291.1]
CE9 (1): NCTC8273_03338 (NagA) [VEA62518.1]
CE11 (1): NCTC8273_03966 (LpxC) [VEA63853.1]
CBM34+GH13 (1): NCTC8273_03647 (Sbov03531_2) (fragment) [VEA63017.1]
CBM48+GH13 (4): NCTC8273_00332 (Glgx_1) [VEA59040.1]; NCTC8273_02509 (Sbov15671) [VEA61208.1]; NCTC8273_00331 (GlgB) [VEA59039.1]; NCTC8273_02511 (Glgx_2) (fragment) [VEA61212.1]
CBM50 (4): NCTC8273_00889 (Sbov30881) [VEA59570.1]; NCTC8273_01025 (NlpD) [VEA59697.1]; NCTC8273_02091 (LytM) [VEA60701.1]; NCTC8273_01159 (YgaU) [VEA59822.1]